Glycine, serine and threonine metabolism - Bradyrhizobium japonicum E109
KEGG pathway bjp00260
Organism: Bradyrhizobium japonicum E109 (Prokaryotes > Bacteria > Alphaproteobacteria > Bradyrhizobium)
Derived from the reference map by orthology, which does not show that the pathway is active here.
Class: Metabolism > Amino acid metabolism

Threonine biosynthesis, aspartate => homoserine => threonine (module M00018, complete in this genome)
Step 1: L-Aspartate => 4-Phospho-L-aspartate. ATP + L-Aspartate <=> ADP + 4-Phospho-L-aspartate (R00480, EC 2.7.2.4). Catalysed by aspartate kinase: RN69_01085, RN69_15590, RN69_34580.
Step 2: 4-Phospho-L-aspartate => L-Aspartate 4-semialdehyde. L-Aspartate 4-semialdehyde + Orthophosphate + NADP+ <=> 4-Phospho-L-aspartate + NADPH + H+ (R02291, EC 1.2.1.11). Catalysed by aspartate-semialdehyde dehydrogenase: RN69_24545, RN69_02285.
Step 3: L-Aspartate 4-semialdehyde <=> L-Homoserine. L-Homoserine + NAD+ <=> L-Aspartate 4-semialdehyde + NADH + H+ (R01773, EC 1.1.1.3). Catalysed by homoserine dehydrogenase: RN69_26405. Alternatively: L-Homoserine + NADP+ <=> L-Aspartate 4-semialdehyde + NADPH + H+ (R01775, EC 1.1.1.3). Catalysed by homoserine dehydrogenase: RN69_26405.
Step 4: L-Homoserine => O-Phospho-L-homoserine. ATP + L-Homoserine <=> ADP + O-Phospho-L-homoserine (R01771, EC 2.7.1.39). Catalysed by homoserine kinase type II: RN69_06755.
Step 5: O-Phospho-L-homoserine => L-Threonine. O-Phospho-L-homoserine + H2O <=> L-Threonine + Orthophosphate (R01466, EC 4.2.3.1). Catalysed by threonine synthase: RN69_41930, RN69_10560, RN69_24065.

Serine biosynthesis, glycerate-3P => serine (module M00020, complete in this genome)
Step 1: 3-Phospho-D-glycerate <=> 3-Phosphonooxypyruvate. 3-Phospho-D-glycerate + NAD+ <=> 3-Phosphonooxypyruvate + NADH + H+ (R01513, EC 1.1.1.95). Catalysed by D-3-phosphoglycerate dehydrogenase / 2-oxoglutarate reductase: RN69_11485, RN69_12640, RN69_33215, RN69_09405, RN69_14100, RN69_24985, RN69_31925, RN69_06165.
Step 2: 3-Phosphonooxypyruvate <=> O-Phospho-L-serine. O-Phospho-L-serine + 2-Oxoglutarate <=> 3-Phosphonooxypyruvate + L-Glutamate (R04173, EC 2.6.1.52). Catalysed by phosphoserine aminotransferase: RN69_09400.
Step 3: O-Phospho-L-serine => L-Serine. O-Phospho-L-serine + H2O <=> L-Serine + Orthophosphate (R00582, EC 3.1.3.3). Catalysed by phosphoserine phosphatase: RN69_14300.

Glycine cleavage system (module M00621, complete in this genome)
Step 1: Glycine + Lipoylprotein <=> [Protein]-S8-aminomethyldihydrolipoyllysine + CO2 (R03425, EC 1.4.4.2). Catalysed by glycine cleavage system P protein (glycine dehydrogenase): RN69_19330.
Step 2: [Protein]-S8-aminomethyldihydrolipoyllysine + Tetrahydrofolate <=> Dihydrolipoylprotein + 5,10-Methylenetetrahydrofolate + Ammonia (R04125, EC 2.1.2.10). Catalysed by glycine cleavage system T protein (aminomethyltransferase): gcvT (RN69_19340).
Step 3: Dihydrolipoylprotein => Lipoylprotein. Dihydrolipoylprotein + NAD+ <=> Lipoylprotein + NADH + H+ (R03815, EC 1.8.1.4). Catalysed by dihydrolipoyl dehydrogenase: RN69_24060, RN69_02025.
Step 4: From the substrate of step 2: Glycine + Tetrahydrofolate => Ammonia + 5,10-Methylenetetrahydrofolate. Glycine + Tetrahydrofolate + NAD+ <=> 5,10-Methylenetetrahydrofolate + Ammonia + CO2 + NADH + H+ (R01221, EC 1.4.1.27). Catalysed by glycine cleavage system P protein (glycine dehydrogenase): RN69_19330; dihydrolipoyl dehydrogenase: RN69_24060, RN69_02025; glycine cleavage system T protein (aminomethyltransferase): gcvT; glycine cleavage system H protein: RN69_19335.

Betaine degradation, bacteria, betaine => pyruvate (module M00975, partly present)
Step 1: Betaine => N,N-Dimethylglycine. Reaction R13016. No gene is listed for this step.
Step 2: N,N-Dimethylglycine => Sarcosine. Reaction R01564 or R01565 or R13028. No gene is listed for this step.
Step 3: Sarcosine => Glycine. Sarcosine + H2O + Oxygen <=> Glycine + Formaldehyde + Hydrogen peroxide (R00610, EC 1.5.3.1). Catalysed by sarcosine oxidase: RN69_24605.
Step 4: Glycine <=> L-Serine. 5,10-Methylenetetrahydrofolate + Glycine + H2O <=> Tetrahydrofolate + L-Serine (R00945, EC 2.1.2.1). Catalysed by glycine hydroxymethyltransferase: glyA (RN69_22695).
Step 5: L-Serine => Pyruvate. L-Serine <=> Pyruvate + Ammonia (R00220, EC 4.3.1.19). Catalysed by threonine dehydratase: RN69_24315, RN69_14315, RN69_18475.

Ectoine degradation, ectoine => aspartate (module M00919, partly present)
Step 1: Ectoine => N(alpha)-Acetyl-L-2,4-diaminobutyrate. Reaction R09800. No gene is listed for this step.
Step 2: N(alpha)-Acetyl-L-2,4-diaminobutyrate => L-2,4-Diaminobutanoate. Reaction R09801. No gene is listed for this step.
Step 3: L-2,4-Diaminobutanoate => L-Aspartate 4-semialdehyde. L-Glutamate + L-Aspartate 4-semialdehyde <=> 2-Oxoglutarate + L-2,4-Diaminobutanoate (R06977, EC 2.6.1.76). Catalysed by L-2,4-diaminobutyrate transaminase: RN69_38415.
Step 4: L-Aspartate 4-semialdehyde => L-Aspartate. L-Aspartate 4-semialdehyde + NAD+ + H2O <=> L-Aspartate + NADH + H+ (R09805, EC 1.2.1.-). Catalysed by aspartate-semialdehyde dehydrogenase: RN69_38420.

Further reactions
L-Threonine <=> Glycine. L-Threonine <=> Glycine + Acetaldehyde (R00751, EC 4.1.2.48). Catalysed by threonine aldolase: RN69_19040, RN69_19520.
Glycine => Glyoxylate. Glycine + H2O + Oxygen <=> Glyoxylate + Ammonia + Hydrogen peroxide (R00366, EC 1.4.3.3). Catalysed by D-amino-acid oxidase: RN69_38465.
Aminoacetone => Methylglyoxal. Aminoacetone + H2O + Oxygen <=> Methylglyoxal + Ammonia + Hydrogen peroxide (R02529, EC 1.4.3.21, 1.4.3.4). Catalysed by monoamine oxidase: RN69_02490, RN69_08215; primary-amine oxidase: tynA (RN69_25505).
Glycine <=> Glyoxylate. Glycine + 2-Oxoglutarate <=> Glyoxylate + L-Glutamate (R00372, EC 2.6.1.44). Catalysed by alanine-glyoxylate transaminase / serine-glyoxylate transaminase / serine-pyruvate transaminase: RN69_01585, RN69_17765, RN69_17775.
Glycine => 5-Aminolevulinate. Succinyl-CoA + Glycine <=> 5-Aminolevulinate + CoA + CO2 (R00830, EC 2.3.1.37). Catalysed by 5-aminolevulinate synthase: RN69_41825.
Glycine <=> L-Allothreonine. L-Allothreonine <=> Glycine + Acetaldehyde (R06171, EC 4.1.2.48). Catalysed by threonine aldolase: RN69_19040, RN69_19520.
L-Allothreonine => L-2-Amino-3-oxobutanoic acid. L-Allothreonine + NADP+ <=> L-2-Amino-3-oxobutanoic acid + NADPH + H+ (R10851, EC 1.1.1.381). Catalysed by 3-hydroxy acid dehydrogenase / malonic semialdehyde reductase: RN69_31065.
L-Threonine => 2-Oxobutanoate. L-Threonine <=> 2-Oxobutanoate + Ammonia (R00996, EC 4.3.1.19). Catalysed by threonine dehydratase: RN69_24315, RN69_14315, RN69_18475.
L-Serine <=> Hydroxypyruvate. L-Serine + Pyruvate <=> Hydroxypyruvate + L-Alanine (R00585, EC 2.6.1.51). Catalysed by alanine-glyoxylate transaminase / serine-glyoxylate transaminase / serine-pyruvate transaminase: RN69_01585, RN69_17765, RN69_17775.
L-Serine <=> Glycine. L-Serine + Glyoxylate <=> Hydroxypyruvate + Glycine (R00588, EC 2.6.1.45). Catalysed by alanine-glyoxylate transaminase / serine-glyoxylate transaminase / serine-pyruvate transaminase: RN69_01585, RN69_17765, RN69_17775.
L-Serine => Phosphatidylserine. CDP-diacylglycerol + L-Serine <=> CMP + Phosphatidylserine (R01800, EC 2.7.8.8). Catalysed by CDP-diacylglycerol---serine O-phosphatidyltransferase: RN69_29380.
L-Serine => L-Tryptophan. L-Serine + Indoleglycerol phosphate <=> L-Tryptophan + D-Glyceraldehyde 3-phosphate + H2O (R02722, EC 4.2.1.20). Catalysed by tryptophan synthase alpha chain: trpA (RN69_03650); tryptophan synthase beta chain: RN69_03645.
D-Glycerate <=> Hydroxypyruvate. D-Glycerate + NAD+ <=> Hydroxypyruvate + NADH + H+ (R01388, EC 1.1.1.81). Catalysed by glyoxylate/hydroxypyruvate reductase: RN69_10950, RN69_13230.
D-Glycerate <=> Hydroxypyruvate. D-Glycerate + NADP+ <=> Hydroxypyruvate + NADPH + H+ (R01392, EC 1.1.1.79, 1.1.1.81). Catalysed by glyoxylate/hydroxypyruvate reductase: RN69_10950, RN69_13230.
D-Glycerate => 2-Phospho-D-glycerate. D-Glycerate + ATP <=> 2-Phospho-D-glycerate + ADP (R08572, EC 2.7.1.165). Catalysed by glycerate 2-kinase: RN69_40840.
2-Phospho-D-glycerate <=> 3-Phospho-D-glycerate (R01518, EC 5.4.2.11). Catalysed by 2,3-bisphosphoglycerate-dependent phosphoglycerate mutase: RN69_03230.

Modules complete in this genome
Serine biosynthesis, glycerate-3P => serine (M00020)
Threonine biosynthesis, aspartate => homoserine => threonine (M00018)
Glycine cleavage system (M00621)
